One subsystem of Gut microbiome atlas model msp_1185, a genome-scale metabolic model of unclassified Clostridiales 2 (metagenomic species pangenome msp_1185): 11 reactions.
The model file names no subsystems; reactions are grouped by the subsystem or pathway that their identifiers have in BiGG, VMH, KEGG or MetaCyc, so a group may be only a fragment of its pathway.

1. UDP-N-acetylmuramoyl-L-alanyl-D-glutamyl-L-lysine:alanyl-D-alanine, EC 6.3.2.10
   ATP + Ala-Ala + UDP-N-acetylmuramoyl-L-alanyl-D-glutamyl-L-lysine → ADP + Phosphate + H+ + UDP-N-acetylmuramoyl-L-alanyl-D-glutamyl-L-lysyl-D-alanyl-D-alanine  (cytosol)

2. UDP-N-acetylmuramoyl-L-alanyl-D-glutamyl-L-lysine:alanyl-D-alanine, EC 6.3.2.10
   ATP + Ala-Ala + UDP-N-acetylmuramoyl-L-alanyl-gamma-D-glutamyl-L-lysine → ADP + Phosphate + H+ + UDPMurAc(oyl-L-Ala-D-gamma-Glu-L-Lys-D-Ala-D-Ala)  (cytosol)

3. UDPMurAc(oyl-L-Ala-D-gamma-Glu-L-Lys-D-Ala-D-Ala):undecaprenyl-, EC 2.7.8.13
   Undecaprenylphosphate + UDPMurAc(oyl-L-Ala-D-gamma-Glu-L-Lys-D-Ala-D-Ala) ⇌ UMP + MurAc(oyl-L-Ala-D-gamma-Glu-L-Lys-D-Ala-D-Ala)-diphospho- undecaprenol  (cytosol)

4. UDPMurAc(oyl-L-Ala-D-gamma-Glu-L-Lys-D-Ala-D-Ala):undecaprenyl-, EC 2.7.8.13
   Undecaprenylphosphate + UDP-N-acetylmuramoyl-L-alanyl-D-glutamyl-6-carboxy-L-lysyl-D-alanyl- D-alanine ⇌ UMP + Undecaprenyl-diphospho-N-acetylmuramoyl-L-alanyl-D-glutamyl-meso-2-6-diaminopimeloyl-D-alanyl-D-alanine  (cytosol)

5. UDP-N-acetylglucosamine-N-acetylmuramyl-(pentapeptide)pyrophosphoryl-undecaprenol N-acetylglucosamine transferase, EC 2.4.1.227
   UDP-N-acetylglucosamine + Undecaprenyl-diphospho-N-acetylmuramoyl-L-alanyl-D-glutamyl-meso-2-6-diaminopimeloyl-D-alanyl-D-alanine ⇌ UDP + Undecaprenyl-diphospho-N-acetylmuramoyl--N-acetylglucosamine-L-ala-D-glu-meso-2-6-diaminopimeloyl-D-ala-D-ala  (cytosol)

6. UDP-N-acetylglucosamine-N-acetylmuramyl-(pentapeptide)pyrophosphoryl-undecaprenol N-acetylglucosamine transferase, EC 2.4.1.227
   UDP-N-acetylglucosamine + MurAc(oyl-L-Ala-D-gamma-Glu-L-Lys-D-Ala-D-Ala)-diphospho- undecaprenol ⇌ UDP + Undecaprenyl-diphospho-N-acetylmuramoyl-(N-acetylglucosamine)-L-alanyl-gamma-D-glutamyl-L-lysyl-D-alanyl-D-alanine  (cytosol)

7. Undecaprenyl-diphospho-N-acetylmuramoyl-(N-acetylglucosamine)-, EC 6.3.1.2
   ATP + NH3 + Undecaprenyl-diphospho-N-acetylmuramoyl-(N-acetylglucosamine)-L-alanyl-gamma-D-glutamyl-L-lysyl-D-alanyl-D-alanine → ADP + Phosphate + H+ + Undecaprenyl-diphospho-N-acetylmuramoyl-(N-acetylglucosamine)-L-alanyl-D-isoglutaminyl-L-lysyl-D-alanyl-D-alanine  (cytosol)

8. glycyl-tRNA:undecaprenyl-diphospho-N-acetylmuramoyl-(N-acetylglucosamine)-L-alanyl-D-isoglutaminyl-L-lysyl-D-alanyl-D-alanine N6-glycyltransferase, EC 2.3.2.-
   Undecaprenyl-diphospho-N-acetylmuramoyl-(N-acetylglucosamine)-L-alanyl-D-isoglutaminyl-L-lysyl-D-alanyl-D-alanine + Glycyl-tRNA(Gly) ⇌ tRNA(Gly) + Und-PP-MurNAc-(GlcNAc)-L-Ala-D-isoglutaminyl-L-Lys-(Gly)-D-Ala-D-Ala  (cytosol)

9. L-alanyl-tRNA:undecaprenyl-diphospho-N-acetylmuramoyl-(N-acetylglucosamine)-L-alanyl-gamma-D-glutamyl-L-lysyl-D-alanyl-D-alanine N6-alanyltransferase, EC 2.3.2.10
   Undecaprenyl-diphospho-N-acetylmuramoyl-(N-acetylglucosamine)-L-alanyl-gamma-D-glutamyl-L-lysyl-D-alanyl-D-alanine + L-Alanyl-tRNA ⇌ tRNA(Ala) + Undecaprenyl-diphospho-N-acetylmuramoyl-(N-acetylglucosamine)-L-alanyl-gamma-D-glutamyl-L-lysyl-(L-alanyl)-D-alanyl-D-alanine  (cytosol)

10. ATP:undecaprenol phosphotransferase, EC 2.7.1.66
   ATP + Undecaprenol → ADP + Undecaprenylphosphate  (cytosol)

11. Undecaprenyl-diphosphate phosphohydrolase, EC 3.6.1.27
   H2O + Bactoprenyl diphosphate → Phosphate + H+ + Undecaprenylphosphate  (cytosol)

Subsystem: Peptidoglycan biosynthesis